Organism: Physcomitrium patens
Source: MapMan bin assignment (MapMan store resource 542)

Genes assigned to this bin (2):
- pp3c13_15440v3.1
- pp3c3_21560v3.1

MapMan bin: Plant reproduction > flowering > autonomous floral-promotion pathway > flowering time factor (FCA/SSF)
Identifier: 28.1.2.1
Parent bin: Plant reproduction > flowering > autonomous floral-promotion pathway
